One subsystem of KBase model GCF_000953535.1, a genome-scale metabolic model of Fermentimonas caenicola: 5 reactions and 3 genes.
The model file names no subsystems; reactions are grouped by the subsystem or pathway that their identifiers have in BiGG, VMH, KEGG or MetaCyc, so a group may be only a fragment of its pathway.

- H2O + Bactoprenyl diphosphate => Phosphate + 2 H+ + Undecaprenylphosphate in the cytosol. Undecaprenyl-diphosphate phosphohydrolase (EC 3.6.1.27), encoded by ING2E5B_RS04890. KEGG R05627.
- Undecaprenylphosphate + UDPMurAc(oyl-L-Ala-D-gamma-Glu-L-Lys-D-Ala-D-Ala) <=> UMP + MurAc(oyl-L-Ala-D-gamma-Glu-L-Lys-D-Ala-D-Ala)-diphospho- undecaprenol in the cytosol. UDPMurAc(oyl-L-Ala-D-gamma-Glu-L-Lys-D-Ala-D-Ala):undecaprenyl-phosphate phospho-N-acetylmuramoyl-pentapeptide-transferase (EC 2.7.8.13), encoded by ING2E5B_RS01120. KEGG R05629.
- Undecaprenylphosphate + UDP-N-acetylmuramoyl-L-alanyl-D-glutamyl-6-carboxy-L-lysyl-D-alanyl- D-alanine <=> UMP + Undecaprenyl-diphospho-N-acetylmuramoyl-L-alanyl-D-glutamyl-meso-2-6-diaminopimeloyl-D-alanyl-D-alanine in the cytosol. UDP-N-acetylmuramoyl-L-alanyl-gamma-D-glutamyl-meso-2,6-diaminopimeloyl-D-alanyl-D-alanine:undecaprenyl-phosphate phospho-N-acetylmuramoyl-pentapeptide-transferase (EC 2.7.8.13), encoded by ING2E5B_RS01120. KEGG R05630.
- UDP-N-acetylglucosamine + Undecaprenyl-diphospho-N-acetylmuramoyl-L-alanyl-D-glutamyl-meso-2-6-diaminopimeloyl-D-alanyl-D-alanine <=> UDP + Undecaprenyl-diphospho-N-acetylmuramoyl--N-acetylglucosamine-L-ala-D-glu-meso-2-6-diaminopimeloyl-D-ala-D-ala in the cytosol. UDP-N-acetyl-D-glucosamine:undecaprenyl-diphospho-N-acetylmuramoyl-L-alanyl-gamma-D-glutamyl-meso-2,6-diaminopimeloyl-D-alanyl-D-alanine 4-beta-N-acetylglucosaminlytransferase (EC 2.4.1.227), encoded by ING2E5B_RS01135. KEGG R05032.
- UDP-N-acetylglucosamine + MurAc(oyl-L-Ala-D-gamma-Glu-L-Lys-D-Ala-D-Ala)-diphospho- undecaprenol <=> UDP + Undecaprenyl-diphospho-N-acetylmuramoyl-(N-acetylglucosamine)-L-alanyl-gamma-D-glutamyl-L-lysyl-D-alanyl-D-alanine in the cytosol. UDP-N-acetyl-D-glucosamine:N-acetyl-alpha-D-muramyl(oyl-L-Ala-gamma-D-Glu-L-Lys-D-Ala-D-Ala)-diphosphoundecaprenol 4-beta-N-acetylglucosaminlytransferase (EC 2.4.1.227), encoded by ING2E5B_RS01135. KEGG R05662.

Subsystem: Peptidoglycan biosynthesis